One subsystem of AGORA2 Actinomyces gerencseriae DSM 6844, a genome-scale metabolic model of Actinomyces gerencseriae DSM 6844, version 2.01: 124 reactions and 80 genes.

1. meso-2,6-Diaminoheptanedioate transport via proton symport, reversible
   meso-2,6-Diaminoheptanedioate [extracellular space] + H+ [extracellular space] ⇌ meso-2,6-Diaminoheptanedioate [cytosol] + H+ [cytosol]

2. N-Acetyl-D-glucosamine transport via PEP:Pyr PTS, EC 2.7.1.69
   N-acetyl-D-glucosamine [extracellular space] + Phosphoenolpyruvate [cytosol] → N-acetyl-D-glucosamine 6-phosphate(2-) [cytosol] + Pyruvate [cytosol]
   Genes: G448_RS0100365 and unknown gene and G448_RS14510 and G448_RS14510

3. acetate transporter
   Acetate [extracellular space] ⇌ Acetate [cytosol]

4. Adenosylcobalamin transport via ABC system
   Adenosylcobalamin [extracellular space] + ATP [cytosol] + H2O [cytosol] → Adenosylcobalamin [cytosol] + ADP [cytosol] + H+ [cytosol] + phosphate [cytosol]
   Genes: G448_RS0108960 and unknown genes

5. L-alanyl-L-aspartate transport via ABC system
   L-alanyl-L-aspartate [extracellular space] + ATP [cytosol] + H2O [cytosol] → ADP [cytosol] + L-alanyl-L-aspartate [cytosol] + H+ [cytosol] + phosphate [cytosol]
   Genes: G448_RS0111160 or G448_RS0102835

6. L-alanyl-L-glutamine transport via ABC system
   L-alanyl-L-glutamine [extracellular space] + ATP [cytosol] + H2O [cytosol] → ADP [cytosol] + L-alanyl-L-glutamine [cytosol] + H+ [cytosol] + phosphate [cytosol]
   Genes: G448_RS0111160 or G448_RS0102835

7. L-alanyl-L-glutamate transport via ABC system
   L-alanyl-L-glutamate [extracellular space] + ATP [cytosol] + H2O [cytosol] → ADP [cytosol] + L-alanyl-L-glutamate [cytosol] + H+ [cytosol] + phosphate [cytosol]
   Genes: G448_RS0111160 or G448_RS0102835

8. L-alanylglycine transport via ABC system
   L-alanylglycine [extracellular space] + ATP [cytosol] + H2O [cytosol] → ADP [cytosol] + L-alanylglycine [cytosol] + H+ [cytosol] + phosphate [cytosol]
   Genes: G448_RS0111160 or G448_RS0102835

9. L-alanyl-L-histidine transport via ABC system
   L-alanyl-L-histidine [extracellular space] + ATP [cytosol] + H2O [cytosol] → ADP [cytosol] + L-alanyl-L-histidine [cytosol] + H+ [cytosol] + phosphate [cytosol]
   Genes: G448_RS0111160 or G448_RS0102835

10. L-alanyl-L-leucine transport via ABC system
   L-alanyl-L-leucine [extracellular space] + ATP [cytosol] + H2O [cytosol] → ADP [cytosol] + L-alanyl-L-leucine [cytosol] + H+ [cytosol] + phosphate [cytosol]
   Genes: G448_RS0111160 or G448_RS0102835

11. L-alanyl-L-threonine transport via ABC system
   L-alanyl-L-threonine [extracellular space] + ATP [cytosol] + H2O [cytosol] → ADP [cytosol] + L-alanyl-L-threonine [cytosol] + H+ [cytosol] + phosphate [cytosol]
   Genes: G448_RS0111160 or G448_RS0102835

12. Alanine-Sodium symporter
   L-alanine [extracellular space] + Sodium [extracellular space] ⇌ L-alanine [cytosol] + Sodium [cytosol]
   Genes: G448_RS14935

13. Allatoin transport in via proton symport
   Allantoin [extracellular space] + H+ [extracellular space] ⇌ Allantoin [cytosol] + H+ [cytosol]
   Genes: G448_RS0108745 or G448_RS0112155 or G448_RS0112110

14. arbutin transport via PEP:Pyr PTS
   Arbutin [extracellular space] + Phosphoenolpyruvate [cytosol] → Arbutin 6-phosphate [cytosol] + Pyruvate [cytosol]
   Genes: unknown gene and G448_RS0100365 and (G448_RS0105230 or G448_RS16095) and (G448_RS16095 or G448_RS0105230) and (G448_RS0105230 or G448_RS16095)

15. L-arabinose transport via ABC system, EC 3.6.3.17
   L-arabinose [extracellular space] + ATP [cytosol] + H2O [cytosol] → ADP [cytosol] + L-arabinose [cytosol] + H+ [cytosol] + phosphate [cytosol]
   Genes: G448_RS0107895 and (G448_RS0107900 or G448_RS0107930) and unknown gene

16. L-asparagine reversible transport via proton symport
   L-asparagine [extracellular space] + H+ [extracellular space] ⇌ L-asparagine [cytosol] + H+ [cytosol]

17. Biotin transport via ABC system
   ATP [cytosol] + Biotin [extracellular space] + H2O [cytosol] → ADP [cytosol] + Biotin [cytosol] + H+ [cytosol] + phosphate [cytosol]
   Genes: G448_RS0111175

18. Calcium transport via proton antiport, irreversible
   calcium(2+) [extracellular space] + H+ [cytosol] → calcium(2+) [cytosol] + H+ [extracellular space]

19. Cob(1)alamin transport via ABC system, EC 3.6.3.33
   ATP [cytosol] + Cob(I)alamin [extracellular space] + H2O [cytosol] → ADP [cytosol] + Cob(I)alamin [cytosol] + H+ [cytosol] + phosphate [cytosol]
   Genes: unknown genes and G448_RS0108960 and unknown gene

20. Cob(II)alamin transport via ABC system
   ATP [cytosol] + Cob(II)alamin [extracellular space] + H2O [cytosol] → ADP [cytosol] + Cob(II)alamin [cytosol] + H+ [cytosol] + phosphate [cytosol]
   Genes: G448_RS0108960 and unknown genes

21. cadmium transport out via ABC system, EC 3.6.3.3, 3.6.3.46
   ATP [cytosol] + Cadmium [cytosol] + H2O [cytosol] → ADP [cytosol] + Cadmium [extracellular space] + H+ [cytosol] + phosphate [cytosol]
   Genes: G448_RS16640 or G448_RS0104730 or G448_RS14615

22. cadmium transport out via antiport, reversible
   Cadmium [cytosol] + H+ [extracellular space] + potassium [extracellular space] ⇌ Cadmium [extracellular space] + H+ [cytosol] + potassium [cytosol]
   Genes: G448_RS0100195

23. potassium transport via uniport reversible (facilitated diffusion)
   potassium [extracellular space] ⇌ potassium [cytosol]

24. potassium proton antiporter irreversible
   H+ [extracellular space] + potassium [cytosol] → H+ [cytosol] + potassium [extracellular space]
   Genes: G448_RS0102685 or (G448_RS0105020 or G448_RS0105015 or G448_RS0102705)

25. Zinc transport out via antiport
   H+ [extracellular space] + potassium [extracellular space] + Zinc [cytosol] ⇌ H+ [cytosol] + potassium [cytosol] + Zinc [extracellular space]
   Genes: G448_RS0100195

26. zinc transport via ABC system, EC 3.6.3.5
   ATP [cytosol] + H2O [cytosol] + Zinc [extracellular space] → ADP [cytosol] + H+ [cytosol] + phosphate [cytosol] + Zinc [cytosol]
   Genes: unknown gene and (G448_RS0104120 or G448_RS0100120) and G448_RS15005

27. L-cysteinylglycine transport via ABC system
   ATP [cytosol] + L-cysteinylglycine [extracellular space] + H2O [cytosol] → ADP [cytosol] + L-cysteinylglycine [cytosol] + H+ [cytosol] + phosphate [cytosol]
   Genes: G448_RS0111160 or G448_RS0102835

28. choline transport via proton symport, reversible
   Choline [extracellular space] + H+ [extracellular space] ⇌ Choline [cytosol] + H+ [cytosol]
   Genes: G448_RS0108920

29. CO2 Transporter via Diffusion
   CO2 [extracellular space] ⇌ CO2 [cytosol]

30. cobalt transport in/out via permease (no H+)
   Co2+ [cytosol] ⇌ Co2+ [extracellular space]
   Genes: G448_RS0101425

31. cytosine transport inout via proton symporter
   cytosine [extracellular space] + H+ [extracellular space] ⇌ cytosine [cytosol] + H+ [cytosol]
   Genes: G448_RS0108745 or G448_RS0112110 or G448_RS0112155

32. D-Alanine Transport via Proton Symport
   D-alanine [extracellular space] + H+ [extracellular space] ⇌ D-alanine [cytosol] + H+ [cytosol]
   Genes: G448_RS0112710 or (G448_RS0112710 and unknown gene)

33. Dextrin uptake via ABC transporter
   ATP [cytosol] + Dextrin [extracellular space] + H2O [cytosol] → ADP [cytosol] + Dextrin [cytosol] + H+ [cytosol] + phosphate [cytosol]

34. Deoxyribose transport via ABC system
   ATP [cytosol] + 2-deoxy-D-ribose [extracellular space] + H2O [cytosol] → ADP [cytosol] + 2-deoxy-D-ribose [cytosol] + H+ [cytosol] + phosphate [cytosol]
   Genes: G448_RS16370 and G448_RS16365 and G448_RS16360 and unknown gene

35. d_Serine transport via proton symport
   H+ [extracellular space] + D-serine [extracellular space] ⇌ H+ [cytosol] + D-serine [cytosol]
   Genes: G448_RS0112710

36. D-Lactate Transport via Proton Symport
   H+ [extracellular space] + D-lactate [extracellular space] ⇌ H+ [cytosol] + D-lactate [cytosol]

37. iron (II) transport via ABC system
   ATP [cytosol] + Fe2+ [extracellular space] + H2O [cytosol] → ADP [cytosol] + Fe2+ [cytosol] + H+ [cytosol] + phosphate [cytosol]
   Genes: G448_RS0114085

38. iron (III) transport via ABC system, EC 3.6.3.30
   ATP [cytosol] + Fe3+ [extracellular space] + H2O [cytosol] → ADP [cytosol] + Fe3+ [cytosol] + H+ [cytosol] + phosphate [cytosol]

39. Folate Transport via Proton Symport
   Folate [extracellular space] + H+ [extracellular space] ⇌ Folate [cytosol] + H+ [cytosol]

40. formate transport via diffusion
   Formate [extracellular space] ⇌ Formate [cytosol]

41. D-fructose transport via PEP:Pyr PTS
   D-Fructose [extracellular space] + Phosphoenolpyruvate [cytosol] → D-Fructose 1-phosphate [cytosol] + Pyruvate [cytosol]
   Genes: G448_RS0113265 and G448_RS0113265 and unknown gene and G448_RS0113265 and G448_RS0100365

42. fumarate irreversible transport via symport
   Fumarate [extracellular space] + H+ [extracellular space] → Fumarate [cytosol] + H+ [cytosol]

43. Galactitol transport via PEP:Pyr PTS
   galactitol [extracellular space] + Phosphoenolpyruvate [cytosol] → Galactitol 1-phosphate [cytosol] + Pyruvate [cytosol]
   Genes: G448_RS0111525 and G448_RS0111520 and G448_RS0111515 and G448_RS0100365 and unknown gene

44. D-glucosamine transport via PEP:Pyr PTS
   D-Glucosamine [extracellular space] + Phosphoenolpyruvate [cytosol] → D-Glucosamine 6-phosphate [cytosol] + Pyruvate [cytosol]
   Genes: G448_RS0100365 and unknown gene

45. D-glucose transport via ABC system, EC 3.6.3.17
   ATP [cytosol] + D-glucose [extracellular space] + H2O [cytosol] → ADP [cytosol] + D-glucose [cytosol] + H+ [cytosol] + phosphate [cytosol]
   Genes: unknown gene and G448_RS0107895 and (G448_RS0107930 or G448_RS0107900)

46. D-glucose transport via PEP:Pyr PTS
   D-glucose [extracellular space] + Phosphoenolpyruvate [cytosol] → D-Glucose 6-phosphate [cytosol] + Pyruvate [cytosol]
   Genes: G448_RS0100365 and unknown genes

47. L-glutamate transport via proton symport, reversible
   L-glutamate [extracellular space] + H+ [extracellular space] ⇌ L-glutamate [cytosol] + H+ [cytosol]
   Genes: G448_RS0109805

48. Glycyl-L-asparagine transport via ABC system
   ATP [cytosol] + Glycyl-L-asparagine [extracellular space] + H2O [cytosol] → ADP [cytosol] + Glycyl-L-asparagine [cytosol] + H+ [cytosol] + phosphate [cytosol]
   Genes: G448_RS0111160 or G448_RS0102835

49. Glycyl-L-aspartate transport via ABC system
   ATP [cytosol] + Glycyl-L-aspartate [extracellular space] + H2O [cytosol] → ADP [cytosol] + Glycyl-L-aspartate [cytosol] + H+ [cytosol] + phosphate [cytosol]
   Genes: G448_RS0111160 or G448_RS0102835

50. Glycine betaine transport via ABC system
   ATP [cytosol] + glycine betaine [extracellular space] + H2O [cytosol] → ADP [cytosol] + glycine betaine [cytosol] + H+ [cytosol] + phosphate [cytosol]
   Genes: (G448_RS0110970 or G448_RS0108700) or G448_RS0108685 or G448_RS0108690

51. sn-Glycerol 3-phosphate transport via ABC system, EC 3.6.3.20
   ATP [cytosol] + Glycerol 3-phosphate [extracellular space] + H2O [cytosol] → ADP [cytosol] + Glycerol 3-phosphate [cytosol] + H+ [cytosol] + phosphate [cytosol]
   Genes: G448_RS0106000 or G448_RS0107890

52. Gly-Cys ABC transporter
   ATP [cytosol] + Gly-Cys [extracellular space] + H2O [cytosol] → ADP [cytosol] + Gly-Cys [cytosol] + H+ [cytosol] + phosphate [cytosol]
   Genes: G448_RS0111160 or G448_RS0102835

53. Glycyl-L-glutamine transport via ABC system
   ATP [cytosol] + Glycyl-L-glutamine [extracellular space] + H2O [cytosol] → ADP [cytosol] + Glycyl-L-glutamine [cytosol] + H+ [cytosol] + phosphate [cytosol]
   Genes: G448_RS0111160 or G448_RS0102835

54. Glycyl-L-glutamate transport via ABC system
   ATP [cytosol] + Glycyl-L-glutamate [extracellular space] + H2O [cytosol] → ADP [cytosol] + Glycyl-L-glutamate [cytosol] + H+ [cytosol] + phosphate [cytosol]
   Genes: G448_RS0111160 or G448_RS0102835

55. Transport of Glycylleucine by the Apical Pept1 Amino Acid Transporters
   Glycylleucine [extracellular space] + H+ [extracellular space] → Glycylleucine [cytosol] + H+ [cytosol]
   Genes: G448_RS0111160 or G448_RS0102835

56. Glycyl-L-methionine transport via ABC system
   ATP [cytosol] + Glycyl-L-methionine [extracellular space] + H2O [cytosol] → ADP [cytosol] + Glycyl-L-methionine [cytosol] + H+ [cytosol] + phosphate [cytosol]
   Genes: G448_RS0111160 or G448_RS0102835

57. Glycyl-L-phenylalanine transport via ABC system
   ATP [cytosol] + Glycylphenylalanine [extracellular space] + H2O [cytosol] → ADP [cytosol] + Glycylphenylalanine [cytosol] + H+ [cytosol] + phosphate [cytosol]
   Genes: G448_RS0111160 or G448_RS0102835

58. Glycyl-L-proline transport via ABC system
   ATP [cytosol] + Glycylproline [extracellular space] + H2O [cytosol] → ADP [cytosol] + Glycylproline [cytosol] + H+ [cytosol] + phosphate [cytosol]
   Genes: G448_RS0111160 or G448_RS0102835

59. Glycyl-L-tyrosine transport via ABC system
   ATP [cytosol] + Glycyl-L-tyrosine [extracellular space] + H2O [cytosol] → ADP [cytosol] + Glycyl-L-tyrosine [cytosol] + H+ [cytosol] + phosphate [cytosol]
   Genes: G448_RS0111160 or G448_RS0102835

60. Glycine Reversible Transport via Proton Symport
   Glycine [extracellular space] + H+ [extracellular space] ⇌ Glycine [cytosol] + H+ [cytosol]
   Genes: G448_RS0112710

61. H2O Transport via Diffusion
   H2O [extracellular space] ⇌ H2O [cytosol]

62. Heme transport via ABC system, EC 3.6.3.41
   ATP [cytosol] + H2O [cytosol] + Protoheme [extracellular space] → ADP [cytosol] + H+ [cytosol] + Protoheme [cytosol] + phosphate [cytosol]

63. Mercury (Hg+2) ABC transporter
   ATP [cytosol] + H2O [cytosol] + Hg2+ [cytosol] → ADP [cytosol] + H+ [cytosol] + Hg2+ [extracellular space] + phosphate [cytosol]
   Genes: G448_RS0104730 or G448_RS14615 or G448_RS16640

64. Hypoxanthine Transport
   Hypoxanthine [extracellular space] ⇌ Hypoxanthine [cytosol]
   Genes: G448_RS0113660

65. L-isoleucine reversible transport via proton symport
   H+ [extracellular space] + L-isoleucine [extracellular space] ⇌ H+ [cytosol] + L-isoleucine [cytosol]
   Genes: G448_RS0103595

66. Transport of Inositol via Proton Symport, EC 2.6.1.42
   H+ [extracellular space] + myo-inositol [extracellular space] ⇌ H+ [cytosol] + myo-inositol [cytosol]
   Genes: G448_RS0101955

67. lactose transport via ABC system (import)
   ATP [cytosol] + H2O [cytosol] + Lactose [extracellular space] → ADP [cytosol] + H+ [cytosol] + Lactose [cytosol] + phosphate [cytosol]

68. L-leucine reversible transport via proton symport
   H+ [extracellular space] + L-leucine [extracellular space] ⇌ H+ [cytosol] + L-leucine [cytosol]
   Genes: G448_RS0103595

69. L-Lactate Reversible Transport via Proton Symport
   H+ [extracellular space] + L-lactate [extracellular space] ⇌ H+ [cytosol] + L-lactate [cytosol]
   Genes: G448_RS0107180

70. maltohexaose transport via ABC system
   ATP [cytosol] + H2O [cytosol] + Maltohexaose [extracellular space] → ADP [cytosol] + H+ [cytosol] + Maltohexaose [cytosol] + phosphate [cytosol]
   Genes: (G448_RS0109915 or G448_RS0107740) or (G448_RS0109910 or G448_RS0107745) or (G448_RS0107735 or G448_RS0111460 or G448_RS0109920)

71. Maltotriose transport via ABC system, EC 3.6.3
   ATP [cytosol] + H2O [cytosol] + maltotriose [extracellular space] → ADP [cytosol] + H+ [cytosol] + maltotriose [cytosol] + phosphate [cytosol]
   Genes: (G448_RS0109910 or G448_RS0107745) and unknown gene and (G448_RS0109915 or G448_RS0107740) and (G448_RS0107735 or G448_RS0111460 or G448_RS0109920)

72. maltose transport via ABC system, EC 3.6.3.19
   ATP [cytosol] + H2O [cytosol] + Maltose [extracellular space] → ADP [cytosol] + H+ [cytosol] + Maltose [cytosol] + phosphate [cytosol]
   Genes: (unknown gene and (G448_RS0107930 or G448_RS0107900) and G448_RS0107895) or ((G448_RS0109910 or G448_RS0107745) and (G448_RS0109915 or G448_RS0107740) and (G448_RS0107735 or G448_RS0111460 or G448_RS0109920))

73. maltose transport via PEP:Pyr PTS
   Maltose [extracellular space] + Phosphoenolpyruvate [cytosol] → Maltose 6-phosphate [cytosol] + Pyruvate [cytosol]
   Genes: unknown gene and G448_RS0100365 and unknown genes

74. mannotriose transport via ABC transporter
   ATP [cytosol] + H2O [cytosol] + mannotriose (beta-1,4) [extracellular space] → ADP [cytosol] + H+ [cytosol] + mannotriose (beta-1,4) [cytosol] + phosphate [cytosol]

75. D-mannose transport via PEP:Pyr PTS
   D-Mannose [extracellular space] + Phosphoenolpyruvate [cytosol] → D-Mannose 6-phosphate [cytosol] + Pyruvate [cytosol]
   Genes: unknown gene and G448_RS0100365 and unknown genes

76. L-methionyl-L-alanine transport via ABC system
   ATP [cytosol] + H2O [cytosol] + L-methionyl-L-alanine [extracellular space] → ADP [cytosol] + H+ [cytosol] + L-methionyl-L-alanine [cytosol] + phosphate [cytosol]
   Genes: G448_RS0111160 or G448_RS0102835

77. D-methionine transport via ABC system
   ATP [cytosol] + H2O [cytosol] + D-Methionine [extracellular space] → ADP [cytosol] + H+ [cytosol] + D-Methionine [cytosol] + phosphate [cytosol]
   Genes: G448_RS0108250 and unknown gene and G448_RS0108255

78. L-methionine S-oxide transport via ABC system
   ATP [cytosol] + H2O [cytosol] + L-Methionine Sulfoxide [extracellular space] → ADP [cytosol] + H+ [cytosol] + L-Methionine Sulfoxide [cytosol] + phosphate [cytosol]
   Genes: G448_RS0108250 and unknown gene and G448_RS0108255

79. L-methionine R-oxide transport via ABC system
   ATP [cytosol] + H2O [cytosol] + L-methionine-R-sulfoxide [extracellular space] → ADP [cytosol] + H+ [cytosol] + L-methionine-R-sulfoxide [cytosol] + phosphate [cytosol]
   Genes: G448_RS0108250 and unknown gene and G448_RS0108255

80. L-methionine transport via ABC system
   ATP [cytosol] + H2O [cytosol] + L-methionine [extracellular space] → ADP [cytosol] + H+ [cytosol] + L-methionine [cytosol] + phosphate [cytosol]
   Genes: G448_RS0108250 and unknown gene and G448_RS0108255

81. Menaquinone secretion (menaquinone 7)
   Menaquinone 7 [extracellular space] → Menaquinone 7 [cytosol]

82. mannitol transport via PEP:Pyr PTS
   D-Mannitol [extracellular space] + Phosphoenolpyruvate [cytosol] → D-Mannitol 1-phosphate [cytosol] + Pyruvate [cytosol]
   Genes: unknown gene and G448_RS0100365 and unknown genes

83. manganese transport in via proton symport
   H+ [extracellular space] + Mn2+ [extracellular space] → H+ [cytosol] + Mn2+ [cytosol]
   Genes: G448_RS0110065

84. Sodium Proton Antiporter (H:Na Is 1:1)
   H+ [extracellular space] + Sodium [cytosol] ⇌ H+ [cytosol] + Sodium [extracellular space]
   Genes: (G448_RS0101430 or G448_RS0101785) or ((G448_RS0101430 or G448_RS0101785) and G448_RS0108115)

85. Transport of Ammonium ion, EC 3.2.1.18
   Ammonium [extracellular space] ⇌ Ammonium [cytosol]

86. NMN permease
   NMN [extracellular space] → NMN [cytosol]

87. nitrite transport in via proton symport, irreversible
   H+ [extracellular space] + Nitrite [extracellular space] → H+ [cytosol] + Nitrite [cytosol]
   Genes: G448_RS0110290

88. nitrate transport in via proton symport
   H+ [extracellular space] + Nitrate [extracellular space] → H+ [cytosol] + Nitrate [cytosol]
   Genes: G448_RS0110290

89. O2 transport in via diffusion
   O2 [extracellular space] → O2 [cytosol]

90. Octadecanoate transport via proton symport
   H+ [extracellular space] + octadecanoate (n-C18:0) [extracellular space] → H+ [cytosol] + octadecanoate (n-C18:0) [cytosol]

91. Lead (Pb+2) ABC transporter
   ATP [cytosol] + H2O [cytosol] + Lead [cytosol] → ADP [cytosol] + H+ [cytosol] + Lead [extracellular space] + phosphate [cytosol]
   Genes: G448_RS0104730 or G448_RS14615 or G448_RS16640

92. Transport of Orthophosphate, EC 3.2.1.18
   H+ [extracellular space] + phosphate [extracellular space] ⇌ H+ [cytosol] + phosphate [cytosol]
   Genes: G448_RS0104420

93. Diphosphate exporter
   Diphosphate [cytosol] → Diphosphate [extracellular space]
   Genes: G448_RS0104420

94. Transport of Proline via Pat4
   L-proline [extracellular space] ⇌ L-proline [cytosol]
   Genes: G448_RS0105270

95. L-proline transport via ABC system
   ATP [cytosol] + H2O [cytosol] + L-proline [extracellular space] → ADP [cytosol] + H+ [cytosol] + phosphate [cytosol] + L-proline [cytosol]
   Genes: (G448_RS0108700 or G448_RS0110970) or G448_RS0108685

96. L proline transport in via proton symport
   H+ [extracellular space] + L-proline [extracellular space] → H+ [cytosol] + L-proline [cytosol]
   Genes: G448_RS0105270

97. Na+/Proline-L Symporter
   Sodium [extracellular space] + L-proline [extracellular space] → Sodium [cytosol] + L-proline [cytosol]
   Genes: G448_RS0104275

98. riboflavin transport in via proton symport reversible
   H+ [extracellular space] + Riboflavin [extracellular space] ⇌ H+ [cytosol] + Riboflavin [cytosol]

99. salicin transport via PEP:Pyr PTS
   Phosphoenolpyruvate [cytosol] + Salicin [extracellular space] → Pyruvate [cytosol] + Salicin 6-phosphate [cytosol]
   Genes: (G448_RS16095 or G448_RS0105230) and (G448_RS0105230 or G448_RS16095) and (G448_RS16095 or G448_RS0105230) and G448_RS0100365 and unknown gene

100. D sorbitol transport via PEPPyr PTS
   Phosphoenolpyruvate [cytosol] + D-glucitol [extracellular space] → Pyruvate [cytosol] + D-Sorbitol 6-phosphate [cytosol]
   Genes: unknown gene and G448_RS0100365 and unknown genes

101. L-serine reversible transport via proton symport
   H+ [extracellular space] + L-serine [extracellular space] ⇌ H+ [cytosol] + L-serine [cytosol]
   Genes: G448_RS0112710

102. spermidine transport via ABC system, EC 3.6.3.31
   ATP [cytosol] + H2O [cytosol] + Spermidine [extracellular space] → ADP [cytosol] + H+ [cytosol] + phosphate [cytosol] + Spermidine [cytosol]

103. stachyose transport via ABC system (import)
   ATP [cytosol] + H2O [cytosol] + Stachyose [extracellular space] → ADP [cytosol] + H+ [cytosol] + phosphate [cytosol] + Stachyose [cytosol]

104. succinate transport via proton symport
   H+ [extracellular space] + Succinate [extracellular space] ⇌ H+ [cytosol] + Succinate [cytosol]

105. sucrose transport via PEP:Pyr PTS, EC 2.7.1.69
   Phosphoenolpyruvate [cytosol] + Sucrose [extracellular space] → Pyruvate [cytosol] + Sucrose 6-phosphate [cytosol]
   Genes: G448_RS0104405 and G448_RS0104405 and unknown gene and G448_RS0100365

106. sulfate transport via ABC system, EC 3.6.3.25
   ATP [cytosol] + H2O [cytosol] + sulfate [extracellular space] → ADP [cytosol] + H+ [cytosol] + phosphate [cytosol] + sulfate [cytosol]
   Genes: G448_RS14565

107. thiamine transport via ABC system
   ATP [cytosol] + H2O [cytosol] + Thiamin [extracellular space] → ADP [cytosol] + H+ [cytosol] + phosphate [cytosol] + Thiamin [cytosol]
   Genes: (G448_RS15775 and G448_RS0108305 and G448_RS15770) or unknown genes and G448_RS16160)

108. Thiamine Transport in via Proton Antiport
   H+ [cytosol] + Thiamin [extracellular space] ⇌ H+ [extracellular space] + Thiamin [cytosol]
   Genes: G448_RS0108745 or G448_RS0112155 or G448_RS0112110

109. trehalose transport via PEP:Pyr PTS, EC 2.7.1.69
   Phosphoenolpyruvate [cytosol] + Trehalose [extracellular space] → Pyruvate [cytosol] + alpha,alpha-Trehalose 6-phosphate [cytosol]
   Genes: unknown gene and G448_RS0100365 and G448_RS0100645 and G448_RS0100645

110. L-tyrosine reversible transport via proton symport
   H+ [extracellular space] + L-tyrosine [extracellular space] ⇌ H+ [cytosol] + L-tyrosine [cytosol]

111. uracil transport in via proton symport reversible
   H+ [extracellular space] + uracil [extracellular space] ⇌ H+ [cytosol] + uracil [cytosol]
   Genes: G448_RS0108745 or G448_RS0112110 or G448_RS0112155

112. L-valine reversible transport via proton symport
   H+ [extracellular space] + L-valine [extracellular space] ⇌ H+ [cytosol] + L-valine [cytosol]
   Genes: G448_RS0103595

113. D-Xylose Reversible Transport
   aldehydo-D-xylose [extracellular space] ⇌ aldehydo-D-xylose [cytosol]
   Genes: G448_RS0111895 or (unknown gene and G448_RS0107680)

114. Major Facilitator (Mfs) Tcdb:2.A.18.6.3
   L-glutamate [extracellular space] + Sodium [extracellular space] → L-glutamate [cytosol] + Sodium [cytosol]
   Genes: G448_RS0109805

115. Y+Lat2 Utilized Transport
   L-arginine [extracellular space] + Ornithine [cytosol] ⇌ L-arginine [cytosol] + Ornithine [extracellular space]
   Genes: G448_RS0105370 or G448_RS0114445

116. Major Facilitator(MFS) TCDB:2.A.1.14.6
   Chloride [extracellular space] ⇌ Chloride [cytosol]
   Genes: G448_RS15235

117. Copper transport via ABC system, EC 3.6.3.4
   ATP [cytosol] + Cu2+ [extracellular space] + H2O [cytosol] → ADP [cytosol] + Cu2+ [cytosol] + H+ [cytosol] + phosphate [cytosol]
   Genes: G448_RS14615 or G448_RS0104730 or G448_RS16640

118. Copper export via ATPase, EC 3.6.3, 3.6.3.4
   ATP [cytosol] + Cu2+ [cytosol] + H2O [cytosol] → ADP [cytosol] + Cu2+ [extracellular space] + H+ [cytosol] + phosphate [cytosol]
   Genes: G448_RS14615 or G448_RS0104730 or G448_RS16640

119. L-lysine reversible transport via proton symport
   H+ [extracellular space] + L-lysine [extracellular space] ⇌ H+ [cytosol] + L-lysine [cytosol]
   Genes: G448_RS0104945 or G448_RS16505

120. L-lysine transport out via proton antiport (cytoplasm to extracellular)
   H+ [extracellular space] + L-lysine [cytosol] → H+ [cytosol] + L-lysine [extracellular space]
   Genes: G448_RS0102805

121. magnesium transport via ABC system, EC 3.6.3.2
   ATP [cytosol] + H2O [cytosol] + magnesium [extracellular space] → ADP [cytosol] + H+ [cytosol] + magnesium [cytosol] + phosphate [cytosol]

122. magnesium transport in/out via permease (no H+)
   magnesium [cytosol] ⇌ magnesium [extracellular space]
   Genes: G448_RS0101425

123. D-ribose transport out via ABC system
   ATP [cytosol] + H2O [cytosol] + D-ribose [cytosol] → ADP [cytosol] + H+ [cytosol] + phosphate [cytosol] + D-ribose [extracellular space]
   Genes: G448_RS16370 and unknown gene and G448_RS16360 and G448_RS16365

124. D-ribose transport via ABC system, EC 3.6.3.17
   ATP [cytosol] + H2O [cytosol] + D-ribose [extracellular space] → ADP [cytosol] + H+ [cytosol] + phosphate [cytosol] + D-ribose [cytosol]
   Genes: G448_RS16370 and G448_RS16360 and unknown gene and G448_RS16365

Genes: G448_RS0100365, G448_RS14510, G448_RS0108960, G448_RS0111160, G448_RS0102835, G448_RS14935, G448_RS0108745, G448_RS0112155, G448_RS0112110, G448_RS0105230, G448_RS16095, G448_RS0107895, G448_RS0107900, G448_RS0107930, G448_RS0111175, G448_RS16640, G448_RS0104730, G448_RS14615, G448_RS0100195, G448_RS0108920, G448_RS0101425, G448_RS0112710, G448_RS16370, G448_RS16365, G448_RS16360, G448_RS0114085, G448_RS0113265, G448_RS0111525, G448_RS0111520, G448_RS0111515, G448_RS0109805, G448_RS0110970, G448_RS0108700, G448_RS0108685, G448_RS0108690, G448_RS0106000, G448_RS0107890, G448_RS0113660, G448_RS0103595, G448_RS0101955, G448_RS0102685, G448_RS0105020, G448_RS0105015, G448_RS0102705, G448_RS0104945, G448_RS16505, G448_RS0102805, G448_RS0107180, G448_RS0109915, G448_RS0107740, G448_RS0109910, G448_RS0107745, G448_RS0107735, G448_RS0111460, G448_RS0109920, G448_RS0108250, G448_RS0108255, G448_RS0110065, G448_RS0101430, G448_RS0101785, G448_RS0108115, G448_RS0110290, G448_RS0104420, G448_RS0105270, G448_RS0104275, G448_RS0104405, G448_RS14565, G448_RS15775, G448_RS0108305, G448_RS15770, G448_RS16160, G448_RS0100645, G448_RS0111895, G448_RS0107680, G448_RS0104120, G448_RS0100120, G448_RS15005, G448_RS0105370, G448_RS0114445, G448_RS15235

Subsystem: Transport, extracellular